Pathway: Proteasome - Salinispora tropica
KEGG pathway stp03050
Organism: Salinispora tropica (Prokaryotes > Bacteria > Actinomycetota > Salinispora)
The steps and any description are KEGG's general ones. This genome's genes are matched to them by orthology.
Class: Genetic Information Processing > Folding, sorting and degradation

[Genes]
* Strop_2245: 20S proteasome, A and B subunits [K03432; EC 3.4.25.1]
* Strop_1015: 20S proteasome, A and B subunits [K03433; EC 3.4.25.1]
* Strop_2244: 20S proteasome, A and B subunits [K03433; EC 3.4.25.1]
